Protein homeostasis > proteolysis > metallopeptidase activities > FtsH endopeptidase activities > FtsH mitochondrial protease complexes > FtsH3/10 matrix-AAA protease heterodimers > component prohibitin
Miscanthus sinensis, MapMan bin assignment (PLAZA 5.0)

Identifier: 19.4.5.8.1.2.2
Parent bin: Protein homeostasis > proteolysis > metallopeptidase activities > FtsH endopeptidase activities > FtsH mitochondrial protease complexes > FtsH3/10 matrix-AAA protease heterodimers

Genes assigned to this bin (2):
- Misin12G108000
- Misin07G383400
